16bestgem Fucus serratus MALE: pentose phosphate pathway (non-oxidative branch) II
Organism: Fucus serratus
6 reactions and 32 genes.

- D-sedoheptulose 7-phosphate + diphosphate <=> D-sedoheptulose 1,7-bisphosphate + phosphate + H+ in the cytosol. RXN-21730, encoded by (F_serratus_M_contig274_8805_1 and F_serratus_M_contig274_8803_1) or (F_serratus_M_contig754_18804_1 and F_serratus_M_contig680_17862_1) or (F_serratus_M_contig5398_15517_1).
- D-sedoheptulose 1,7-bisphosphate <=> glycerone phosphate + D-erythrose 4-phosphate in the cytosol. Sedoheptulose 1,7-bisphosphate D-glyceraldehyde-3-phosphate-lyase, encoded by (F_serratus_M_contig1510_3532_1 and F_serratus_M_contig685_17904_1) or (F_serratus_M_contig961_20949_1) or (F_serratus_M_contig1625_4138_1) or (F_serratus_M_contig430_13212_1) or (F_serratus_M_contig446_13576_1) or (F_serratus_M_contig221_6890_1) or (F_serratus_M_contig558_15855_1) or (F_serratus_M_contig344_11020_1 and F_serratus_M_contig4690_14108_1) or (F_serratus_M_contig853_19918_1) or (F_serratus_M_contig221_6890_1 and F_serratus_M_contig344_11020_1 and F_serratus_M_contig4690_14108_1) or (F_serratus_M_contig137_2726_1) or (F_serratus_M_contig3_9730_1).
- D-erythrose 4-phosphate + D-xylulose 5-phosphate <=> β-D-fructofuranose 6-phosphate + D-glyceraldehyde 3-phosphate in the cytosol. D-Fructose 6-phosphate:D-glyceraldehyde-3-phosphate glycolaldehyde transferase, encoded by (F_serratus_M_contig1563_3774_1) or (F_serratus_M_contig1904_5467_1) or (F_serratus_M_contig5399_15519_1) or (F_serratus_M_contig1553_3731_1) or (F_serratus_M_contig560_15899_1) or (F_serratus_M_contig1563_3776_1).
- D-sedoheptulose 7-phosphate + D-glyceraldehyde 3-phosphate <=> D-ribose 5-phosphate + D-xylulose 5-phosphate in the cytosol. Sedoheptulose-7-phosphate:D-glyceraldehyde-3-phosphate, encoded by (F_serratus_M_contig1563_3774_1) or (F_serratus_M_contig5399_15519_1) or (F_serratus_M_contig1904_5467_1) or (F_serratus_M_contig1553_3731_1) or (F_serratus_M_contig1563_3776_1) or (F_serratus_M_contig560_15899_1).
- D-ribose 5-phosphate <=> D-ribulose 5-phosphate in the cytosol. D-Ribose-5-phosphate ketol-isomerase, encoded by (F_serratus_M_contig90_20397_1) or (F_serratus_M_contig234_7391_1 and F_serratus_M_contig950_20866_1) or (F_serratus_M_contig234_7391_1) or (F_serratus_M_contig950_20866_1) or (F_serratus_M_contig309_9984_1).
- D-ribulose 5-phosphate <=> D-xylulose 5-phosphate in the cytosol. D-Ribulose-5-phosphate 3-epimerase, encoded by (F_serratus_M_contig367_11678_1) or (F_serratus_M_contig1059_582_1 and F_serratus_M_contig172_4614_1) or (F_serratus_M_contig169_4455_1) or (F_serratus_M_contig1059_582_1 and F_serratus_M_contig172_4614_1 and F_serratus_M_contig367_11678_1).